A KEGG organism pathway
Organism: Xanthomonas rydalmerensis (Prokaryotes > Bacteria > other Gammaproteobacteria > Xanthomonas)
Derived from the reference map by orthology, which does not show that the pathway is active here.
Only part of this genome's gene assignments is listed here.

[Genes]
- mmuM (QN244_14480): homocysteine S-methyltransferase [K00547; EC 2.1.1.10]
- glyA (QN244_17830): glycine hydroxymethyltransferase [K00600; EC 2.1.2.1]

This pathway is Folate transport and metabolism - Xanthomonas rydalmerensis.
KEGG pathway xry04981
Class: Organismal Systems > Digestive system
